Fe-Mo cofactor biosynthesis in Chryseobacterium formosense

Class: Cofactor biosynthesis. Proteins placed by automatic annotation (unreviewed entries).

Other members. Genes: IX39_19755 (A0A085YZA4)
